Nonribosomal peptide structures - Rhizobium phaseoli
KEGG pathway rpha01054
Organism: Rhizobium phaseoli (Prokaryotes > Bacteria > Alphaproteobacteria > Rhizobium)
Genes are placed on KEGG's reference pathway by orthology. The organism may not use every step.
Class: Metabolism > Metabolism of terpenoids and polyketides

## Genes
AMC79_CH02917: Asp/Glu/hydantoin racemase protein [K01779; EC 5.1.1.13]
